One subsystem of phaeogem Hapterophycus canaliculatus MALE, a genome-scale metabolic model of Hapterophycus canaliculatus: 4 reactions and 95 genes.

reaction | equation | compartment | EC | gene rule | PMID
nucleotide diphosphatase | dUTP + H2O → H+ + dUMP + diphosphate | cytosol | - | (H_canaliculatus_M_contigs7570_1_1 and H_canaliculatus_M_contigs37893_1_1) or (H_canaliculatus_M_contigs36929_2_2) or (H_canaliculatus_M_contigs59237_2_1) or (H_canaliculatus_M_contigs48248_1_1 and H_canaliculatus_M_contigs12584_4_1 and H_canaliculatus_M_contigs50933_1_1 and H_canaliculatus_M_contigs66991_1_2 and H_canaliculatus_M_contigs12584_1_2 and H_canaliculatus_M_contigs21132_1_1 and H_canaliculatus_M_contigs12584_2_1) or (H_canaliculatus_M_contigs7395_1_1) or (H_canaliculatus_M_contigs50463_1_1) or (H_canaliculatus_M_contigs66991_1_2) or (H_canaliculatus_M_contigs12003_1_1 and H_canaliculatus_M_contigs6442_1_1) or (H_canaliculatus_M_contigs50933_1_1) or (H_canaliculatus_M_contigs74472_1_1) or (H_canaliculatus_M_contigs15620_1_1) or (H_canaliculatus_M_contigs59784_1_1 and H_canaliculatus_M_contigs15243_1_1) or (H_canaliculatus_M_contigs65639_2_1 and H_canaliculatus_M_contigs7395_1_1) or (H_canaliculatus_M_contigs14588_1_1) or (H_canaliculatus_M_contigs21132_1_1) or (H_canaliculatus_M_contigs76927_1_1 and H_canaliculatus_M_contigs50463_1_1 and H_canaliculatus_M_contigs59237_2_1) or (H_canaliculatus_M_contigs34655_1_1) or (H_canaliculatus_M_contigs12003_1_1) or (H_canaliculatus_M_contigs9806_2_1) or (H_canaliculatus_M_contigs76927_1_1 and H_canaliculatus_M_contigs50463_1_1) or (H_canaliculatus_M_contigs15243_1_1) or (H_canaliculatus_M_contigs8677_1_1) or (H_canaliculatus_M_contigs7570_1_1) or (H_canaliculatus_M_contigs48248_1_1 and H_canaliculatus_M_contigs66991_1_2 and H_canaliculatus_M_contigs12584_1_2) or (H_canaliculatus_M_contigs37893_1_1) or (H_canaliculatus_M_contigs12584_4_1 and H_canaliculatus_M_contigs50933_1_1) or (H_canaliculatus_M_contigs69713_1_1) or (H_canaliculatus_M_contigs76927_1_1) or (H_canaliculatus_M_contigs53219_1_1 and H_canaliculatus_M_contigs5346_1_1) or (H_canaliculatus_M_contigs30283_1_1 and H_canaliculatus_M_contigs21720_1_1 and H_canaliculatus_M_contigs65511_1_1) or (H_canaliculatus_M_contigs2685_3_1) or (H_canaliculatus_M_contigs6787_1_3) or (H_canaliculatus_M_contigs44874_1_1) or (H_canaliculatus_M_contigs67120_1_1 and H_canaliculatus_M_contigs34867_1_1) or (H_canaliculatus_M_contigs30283_1_1 and H_canaliculatus_M_contigs65511_1_1) or (H_canaliculatus_M_contigs65990_1_1 and H_canaliculatus_M_contigs17998_1_3) or (H_canaliculatus_M_contigs5346_1_1) or (H_canaliculatus_M_contigs34867_1_1) or (H_canaliculatus_M_contigs12584_2_1 and H_canaliculatus_M_contigs12584_4_1 and H_canaliculatus_M_contigs50933_1_1) or (H_canaliculatus_M_contigs12584_1_2) or (H_canaliculatus_M_contigs43946_1_1) or (H_canaliculatus_M_contigs8677_1_1 and H_canaliculatus_M_contigs36929_2_2) or (H_canaliculatus_M_contigs69049_1_1) or (H_canaliculatus_M_contigs48248_1_1) or (H_canaliculatus_M_contigs69713_1_1 and H_canaliculatus_M_contigs74472_1_1 and H_canaliculatus_M_contigs43946_1_1) or (H_canaliculatus_M_contigs65639_2_1) | -
5,10-Methylenetetrahydrofolate:dUMP C-methyltransferase | a 5,10-methylenetetrahydrofolate + dUMP → dTMP + a 7,8-dihydrofolate | cytosol | - | (H_canaliculatus_M_contigs26966_1_1 and H_canaliculatus_M_contigs76533_1_1) or (H_canaliculatus_M_contigs11178_3_1) or (H_canaliculatus_M_contigs48289_1_1) or (H_canaliculatus_M_contigs7204_2_1) or (H_canaliculatus_M_contigs1254_1_1) or (H_canaliculatus_M_contigs8900_1_2) or (H_canaliculatus_M_contigs8900_1_2 and H_canaliculatus_M_contigs11178_3_1) or (H_canaliculatus_M_contigs26966_1_1) | -
ATP:dTMP phosphotransferase | ATP + dTMP → ADP + dTDP | cytosol | - | (H_canaliculatus_M_contigs9237_1_1) or (H_canaliculatus_M_contigs60695_1_1) or (H_canaliculatus_M_contigs49320_1_1) or (H_canaliculatus_M_contigs42996_1_1) or (H_canaliculatus_M_contigs9050_2_2) or (H_canaliculatus_M_contigs9050_2_2 and H_canaliculatus_M_contigs49320_1_1 and H_canaliculatus_M_contigs9237_1_1) or (H_canaliculatus_M_contigs75454_1_1) or (H_canaliculatus_M_contigs60695_1_1 and H_canaliculatus_M_contigs15468_1_1 and H_canaliculatus_M_contigs9237_1_1 and H_canaliculatus_M_contigs49320_1_1 and H_canaliculatus_M_contigs9050_2_2) | -
ATP:nucleoside-diphosphate phosphatransferase | ATP + dTDP → dTTP + ADP | cytosol | - | (H_canaliculatus_M_contigs1285_1_1) or (H_canaliculatus_M_contigs17133_1_1 and H_canaliculatus_M_contigs16587_1_1) or (H_canaliculatus_M_contigs6801_1_1) or (H_canaliculatus_M_contigs29272_2_1) or (H_canaliculatus_M_contigs36755_1_1) or (H_canaliculatus_M_contigs34650_1_4) or (H_canaliculatus_M_contigs3822_1_1) or (H_canaliculatus_M_contigs11677_1_1) or (H_canaliculatus_M_contigs54774_1_1 and H_canaliculatus_M_contigs9824_1_1 and H_canaliculatus_M_contigs23781_1_1) or (H_canaliculatus_M_contigs24190_1_1) or (H_canaliculatus_M_contigs30064_1_1) or (H_canaliculatus_M_contigs9301_1_1) or (H_canaliculatus_M_contigs12287_1_1) or (H_canaliculatus_M_contigs7820_1_1) or (H_canaliculatus_M_contigs23781_1_1) or (H_canaliculatus_M_contigs75894_1_1) or (H_canaliculatus_M_contigs30016_1_1) or (H_canaliculatus_M_contigs5416_2_1) or (H_canaliculatus_M_contigs75894_1_1 and H_canaliculatus_M_contigs18167_1_2) or (H_canaliculatus_M_contigs14695_1_1 and H_canaliculatus_M_contigs24238_1_1) or (H_canaliculatus_M_contigs5416_2_1 and H_canaliculatus_M_contigs2400_2_1) or (H_canaliculatus_M_contigs1923_1_1 and H_canaliculatus_M_contigs75169_1_1 and H_canaliculatus_M_contigs32695_1_1 and H_canaliculatus_M_contigs47223_1_1 and H_canaliculatus_M_contigs56341_1_1) or (H_canaliculatus_M_contigs30064_1_1 and H_canaliculatus_M_contigs3822_1_1) or (H_canaliculatus_M_contigs54774_1_1 and H_canaliculatus_M_contigs14695_1_1 and H_canaliculatus_M_contigs24238_1_1 and H_canaliculatus_M_contigs9824_1_1 and H_canaliculatus_M_contigs23781_1_1) or (H_canaliculatus_M_contigs6571_1_1 and H_canaliculatus_M_contigs34650_1_4) or (H_canaliculatus_M_contigs23820_2_1) or (H_canaliculatus_M_contigs17381_1_1) or (H_canaliculatus_M_contigs9681_1_1) or (H_canaliculatus_M_contigs16587_1_1) or (H_canaliculatus_M_contigs30016_1_1 and H_canaliculatus_M_contigs9681_1_1) or (H_canaliculatus_M_contigs7820_1_1 and H_canaliculatus_M_contigs24190_1_1) or (H_canaliculatus_M_contigs21497_2_1) or (H_canaliculatus_M_contigs6571_1_1) or (H_canaliculatus_M_contigs1923_1_1) or (H_canaliculatus_M_contigs2400_2_1) or (H_canaliculatus_M_contigs21497_2_1 and H_canaliculatus_M_contigs9301_1_1) or (H_canaliculatus_M_contigs66153_1_1) or (H_canaliculatus_M_contigs9824_1_1) or (H_canaliculatus_M_contigs3658_1_1) or (H_canaliculatus_M_contigs50625_1_1) or (H_canaliculatus_M_contigs17133_1_1 and H_canaliculatus_M_contigs20217_1_1 and H_canaliculatus_M_contigs16587_1_1) or (H_canaliculatus_M_contigs75454_1_1) or (H_canaliculatus_M_contigs37629_1_1) or (H_canaliculatus_M_contigs72867_1_1) or (H_canaliculatus_M_contigs33528_1_1) | -

Subsystem: pyrimidine deoxyribonucleotides de novo biosynthesis II